Organism: Triticum turgidum
Source: MapMan bin assignment (PLAZA 5.0)

Genes assigned to this bin (2):
- TRITD7Av1G038850
- TRITD7Bv1G011650

MapMan bin: Protein translocation > mitochondrion > outer mitochondrion membrane SAM insertion system > component Metaxin
Identifier: 23.2.2.2
Parent bin: Protein translocation > mitochondrion > outer mitochondrion membrane SAM insertion system
